Prephenate biosynthesis in Acinetobacter nectaris CIP 110549

Class: Metabolic intermediate biosynthesis. Proteins placed by automatic annotation (unreviewed entries).

Sub-pathway: prephenate from chorismate
Step 1 of 1: chorismate mutase (EC 5.4.99.5); prephenate dehydratase (EC 4.2.1.51). Genes: P256_02212 (V2TJ83)
  chorismate = prephenate [RHEA:13897]
  prephenate + H(+) = 3-phenylpyruvate + CO2 + H2O [RHEA:21648]
